Pathway: Histidine metabolism - Methanohalophilus halophilus
KEGG pathway mhaz00340
Organism: Methanohalophilus halophilus (Prokaryotes > Archaea > Methanobacteriota > Methanohalophilus)
Projected from a reference pathway through KEGG orthologs, so not all of it need apply to this organism.
Class: Metabolism > Amino acid metabolism

Histidine biosynthesis, PRPP => histidine (module M00026, partly present)
(1) 5-Phospho-alpha-D-ribose 1-diphosphate <=> 1-(5-Phospho-D-ribosyl)-ATP. 1-(5-Phospho-D-ribosyl)-ATP + Diphosphate <=> ATP + 5-Phospho-alpha-D-ribose 1-diphosphate (R01071, EC 2.4.2.17). Catalysed by ATP phosphoribosyltransferase: BHR79_05535.
(2) 1-(5-Phospho-D-ribosyl)-ATP => Phosphoribosyl-AMP. 1-(5-Phospho-D-ribosyl)-ATP + H2O <=> Phosphoribosyl-AMP + Diphosphate (R04035, EC 3.6.1.31). Catalysed by phosphoribosyl-ATP pyrophosphohydrolase: BHR79_04285.
(3) Phosphoribosyl-AMP => 5-(5-Phospho-D-ribosylaminoformimino)-1-(5-phosphoribosyl)-imidazole-4-carboxamide. Phosphoribosyl-AMP + H2O <=> 5-(5-Phospho-D-ribosylaminoformimino)-1-(5-phosphoribosyl)-imidazole-4-carboxamide (R04037, EC 3.5.4.19). Catalysed by phosphoribosyl-AMP cyclohydrolase: BHR79_03980.
(4) 5-(5-Phospho-D-ribosylaminoformimino)-1-(5-phosphoribosyl)-imidazole-4-carboxamide <=> N-(5'-Phospho-D-1'-ribulosylformimino)-5-amino-1-(5''-phospho-D-ribosyl)-4-imidazolecarboxamide (R04640, EC 5.3.1.16). Catalysed by phosphoribosylformimino-5-aminoimidazole carboxamide ribotide isomerase: BHR79_05530, BHR79_03750.
(5) N-(5'-Phospho-D-1'-ribulosylformimino)-5-amino-1-(5''-phospho-D-ribosyl)-4-imidazolecarboxamide => D-erythro-1-(Imidazol-4-yl)glycerol 3-phosphate. N-(5'-Phospho-D-1'-ribulosylformimino)-5-amino-1-(5''-phospho-D-ribosyl)-4-imidazolecarboxamide + L-Glutamine <=> D-erythro-1-(Imidazol-4-yl)glycerol 3-phosphate + 1-(5'-Phosphoribosyl)-5-amino-4-imidazolecarboxamide + L-Glutamate (R04558, EC 4.3.2.10). Catalysed by imidazole glycerol-phosphate synthase subunit HisF: BHR79_04165; imidazole glycerol-phosphate synthase subunit HisH: BHR79_04005.
(6) D-erythro-1-(Imidazol-4-yl)glycerol 3-phosphate => 3-(Imidazol-4-yl)-2-oxopropyl phosphate. D-erythro-1-(Imidazol-4-yl)glycerol 3-phosphate <=> 3-(Imidazol-4-yl)-2-oxopropyl phosphate + H2O (R03457, EC 4.2.1.19). Catalysed by imidazoleglycerol-phosphate dehydratase: BHR79_05525.
(7) 3-(Imidazol-4-yl)-2-oxopropyl phosphate <=> L-Histidinol phosphate. L-Histidinol phosphate + 2-Oxoglutarate <=> 3-(Imidazol-4-yl)-2-oxopropyl phosphate + L-Glutamate (R03243, EC 2.6.1.9). Catalysed by histidinol-phosphate aminotransferase: BHR79_01295.
(8) L-Histidinol phosphate => L-Histidinol. Reaction R03013. No gene is listed for this step.
(9) L-Histidinol => L-Histidinal. L-Histidinol + NAD+ <=> L-Histidinal + NADH + H+ (R03012, EC 1.1.1.23). Catalysed by histidinol dehydrogenase: BHR79_00605.
(10) L-Histidinal => L-Histidine. L-Histidinal + H2O + NAD+ <=> L-Histidine + NADH + H+ (R01163, EC 1.1.1.23). Catalysed by histidinol dehydrogenase: BHR79_00605.

Further reactions
  L-Histidine => Hercynine. L-Histidine + 3 S-Adenosyl-L-methionine + H+ <=> Hercynine + 3 S-Adenosyl-L-homocysteine (R01169, EC 2.1.1.44). Catalysed by L-histidine Nalpha-methyltransferase: BHR79_04945.

Modules complete in this genome
  Ergothioneine anaerobic biosynthesis, histidine => ergothioneine (M01063)
